Organism: Phyllostachys edulis
Source: MapMan bin assignment (PLAZA 5.0)

Genes assigned to this bin (7):
PH02Gene04098 PH02Gene12025 PH02Gene17196 PH02Gene19028 PH02Gene26367 PH02Gene30091 PH02Gene43910

MapMan bin: RNA processing > RNA modification > N6-threonylcarbamoylation > KEOPS/EKC threonylcarbamoyl-AMP synthase complex > component CGI121
Identifier: 16.5.2.2.3
Parent bin: RNA processing > RNA modification > N6-threonylcarbamoylation > KEOPS/EKC threonylcarbamoyl-AMP synthase complex
